Organism: Clostridium amylolyticum. Proteins placed by automatic annotation (unreviewed entries).

Sub-pathway: CTP from cytidine
Step 1 of 3: uridine/cytidine kinase (EC 2.7.1.48). Genes: udk (SAMN05444401_1305, A0A1M6D179)
  cytidine + ATP = CMP + ADP + H(+) [RHEA:24674]
  uridine + ATP = UMP + ADP + H(+) [RHEA:16825]

Pathway: CTP biosynthesis via salvage pathway (pyrimidine metabolism) in Clostridium amylolyticum.
